A KEGG organism pathway
Organism: Neisseria animaloris (Prokaryotes > Bacteria > Betaproteobacteria > Neisseria)
Genes are placed on KEGG's reference pathway by orthology. The organism may not use every step.

[Reactions]
UDP-N-acetyl-alpha-D-glucosamine => UDP-N-acetyl-3-(1-carboxyvinyl)-D-glucosamine. Phosphoenolpyruvate + UDP-N-acetyl-alpha-D-glucosamine <=> UDP-N-acetyl-3-(1-carboxyvinyl)-D-glucosamine + Orthophosphate (R00660, EC 2.5.1.7). Catalysed by UDP-N-acetylglucosamine 1-carboxyvinyltransferase: murA (NCTC12227_01995).
UDP-N-acetyl-3-(1-carboxyvinyl)-D-glucosamine => UDP-N-acetylmuramate. UDP-N-acetylmuramate + NAD+ <=> UDP-N-acetyl-3-(1-carboxyvinyl)-D-glucosamine + NADH + H+ (R03191, EC 1.3.1.98). Catalysed by UDP-N-acetylmuramate dehydrogenase: murB (NCTC12227_00973).
UDP-N-acetylmuramate => UDP-N-acetylmuramoyl-L-alanine. ATP + UDP-N-acetylmuramate + L-Alanine <=> ADP + Orthophosphate + UDP-N-acetylmuramoyl-L-alanine (R03193, EC 6.3.2.8). Catalysed by UDP-N-acetylmuramate--alanine ligase: murC (NCTC12227_02083).
UDP-N-acetylmuramoyl-L-alanine => UDP-N-acetylmuramoyl-L-alanyl-D-glutamate. ATP + UDP-N-acetylmuramoyl-L-alanine + D-Glutamate <=> ADP + Orthophosphate + UDP-N-acetylmuramoyl-L-alanyl-D-glutamate (R02783, EC 6.3.2.9). Catalysed by UDP-N-acetylmuramoylalanine--D-glutamate ligase: murD (NCTC12227_02079).
UDP-N-acetylmuramoyl-L-alanyl-gamma-D-glutamyl-L-lysine + D-Alanyl-D-alanine => UDPMurNAc(oyl-L-Ala-D-gamma-Glu-L-Lys-D-Ala-D-Ala). ATP + UDP-N-acetylmuramoyl-L-alanyl-gamma-D-glutamyl-L-lysine + D-Alanyl-D-alanine <=> ADP + Orthophosphate + UDPMurNAc(oyl-L-Ala-D-gamma-Glu-L-Lys-D-Ala-D-Ala) (R04573, EC 6.3.2.10). Catalysed by UDP-N-acetylmuramoyl-tripeptide--D-alanyl-D-alanine ligase: murF (NCTC12227_02075).
UDPMurNAc(oyl-L-Ala-D-gamma-Glu-L-Lys-D-Ala-D-Ala) + di-trans,poly-cis-Undecaprenyl phosphate => MurAc(oyl-L-Ala-D-gamma-Glu-L-Lys-D-Ala-D-Ala)-diphospho-undecaprenol. UDPMurNAc(oyl-L-Ala-D-gamma-Glu-L-Lys-D-Ala-D-Ala) + di-trans,poly-cis-Undecaprenyl phosphate <=> UMP + MurAc(oyl-L-Ala-D-gamma-Glu-L-Lys-D-Ala-D-Ala)-diphospho-undecaprenol (R05629, EC 2.7.8.13). Catalysed by phospho-N-acetylmuramoyl-pentapeptide-transferase: mraY (NCTC12227_02077).
MurAc(oyl-L-Ala-D-gamma-Glu-L-Lys-D-Ala-D-Ala)-diphospho-undecaprenol => Undecaprenyl-diphospho-N-acetylmuramoyl-(N-acetylglucosamine)-L-alanyl-gamma-D-glutamyl-L-lysyl-D-alanyl-D-alanine. MurAc(oyl-L-Ala-D-gamma-Glu-L-Lys-D-Ala-D-Ala)-diphospho-undecaprenol + UDP-N-acetyl-alpha-D-glucosamine <=> Undecaprenyl-diphospho-N-acetylmuramoyl-(N-acetylglucosamine)-L-alanyl-gamma-D-glutamyl-L-lysyl-D-alanyl-D-alanine + UDP (R05662, EC 2.4.1.227). Catalysed by UDP-N-acetylglucosamine--N-acetylmuramyl-(pentapeptide) pyrophosphoryl-undecaprenol N-acetylglucosamine transferase: murG (NCTC12227_02082).
UDP-N-acetylmuramoyl-L-alanyl-D-glutamate => UDP-N-acetylmuramoyl-L-alanyl-gamma-D-glutamyl-meso-2,6-diaminopimelate. ATP + UDP-N-acetylmuramoyl-L-alanyl-D-glutamate + meso-2,6-Diaminoheptanedioate <=> ADP + Orthophosphate + UDP-N-acetylmuramoyl-L-alanyl-gamma-D-glutamyl-meso-2,6-diaminopimelate (R02788, EC 6.3.2.13). Catalysed by UDP-N-acetylmuramoyl-L-alanyl-D-glutamate--2,6-diaminopimelate ligase: murE (NCTC12227_02072).
UDP-N-acetylmuramoyl-L-alanyl-gamma-D-glutamyl-meso-2,6-diaminopimelate + D-Alanyl-D-alanine => UDP-N-acetylmuramoyl-L-alanyl-D-glutamyl-6-carboxy-L-lysyl-D-alanyl-D-alanine. ATP + UDP-N-acetylmuramoyl-L-alanyl-gamma-D-glutamyl-meso-2,6-diaminopimelate + D-Alanyl-D-alanine <=> ADP + Orthophosphate + UDP-N-acetylmuramoyl-L-alanyl-D-glutamyl-6-carboxy-L-lysyl-D-alanyl-D-alanine (R04617, EC 6.3.2.10). Catalysed by UDP-N-acetylmuramoyl-tripeptide--D-alanyl-D-alanine ligase: murF.
UDP-N-acetylmuramoyl-L-alanyl-D-glutamyl-6-carboxy-L-lysyl-D-alanyl-D-alanine + di-trans,poly-cis-Undecaprenyl phosphate => Undecaprenyl-diphospho-N-acetylmuramoyl-L-alanyl-D-glutamyl-meso-2,6-diaminopimeloyl-D-alanyl-D-alanine. UDP-N-acetylmuramoyl-L-alanyl-D-glutamyl-6-carboxy-L-lysyl-D-alanyl-D-alanine + di-trans,poly-cis-Undecaprenyl phosphate <=> UMP + Undecaprenyl-diphospho-N-acetylmuramoyl-L-alanyl-D-glutamyl-meso-2,6-diaminopimeloyl-D-alanyl-D-alanine (R05630, EC 2.7.8.13). Catalysed by phospho-N-acetylmuramoyl-pentapeptide-transferase: mraY.
Undecaprenyl-diphospho-N-acetylmuramoyl-L-alanyl-D-glutamyl-meso-2,6-diaminopimeloyl-D-alanyl-D-alanine => Undecaprenyl-diphospho-N-acetylmuramoyl-(N-acetylglucosamine)-L-alanyl-D-glutamyl-meso-2,6-diaminopimeloyl-D-alanyl-D-alanine. Undecaprenyl-diphospho-N-acetylmuramoyl-L-alanyl-D-glutamyl-meso-2,6-diaminopimeloyl-D-alanyl-D-alanine + UDP-N-acetyl-alpha-D-glucosamine <=> Undecaprenyl-diphospho-N-acetylmuramoyl-(N-acetylglucosamine)-L-alanyl-D-glutamyl-meso-2,6-diaminopimeloyl-D-alanyl-D-alanine + UDP (R05032, EC 2.4.1.227). Catalysed by UDP-N-acetylglucosamine--N-acetylmuramyl-(pentapeptide) pyrophosphoryl-undecaprenol N-acetylglucosamine transferase: murG.
UDP-N-acetyl-3-(1-carboxyvinyl)-D-glucosamine => UDP-N-acetylmuramate. UDP-N-acetylmuramate + NADP+ <=> UDP-N-acetyl-3-(1-carboxyvinyl)-D-glucosamine + NADPH + H+ (R03192, EC 1.3.1.98). Catalysed by UDP-N-acetylmuramate dehydrogenase: murB.
D-Alanine <=> D-Alanyl-D-alanine. ATP + 2 D-Alanine <=> ADP + Orthophosphate + D-Alanyl-D-alanine (R01150, EC 6.3.2.4). Catalysed by D-alanine-D-alanine ligase: ddl (NCTC12227_02084).
trans,trans-Farnesyl diphosphate => di-trans,poly-cis-Undecaprenyl diphosphate. trans,trans-Farnesyl diphosphate + 8 Isopentenyl diphosphate <=> di-trans,poly-cis-Undecaprenyl diphosphate + 8 Diphosphate (R06447, EC 2.5.1.31). Catalysed by undecaprenyl diphosphate synthase: uppS (NCTC12227_02107).
di-trans,poly-cis-Undecaprenyl diphosphate => di-trans,poly-cis-Undecaprenyl phosphate. di-trans,poly-cis-Undecaprenyl diphosphate + H2O <=> di-trans,poly-cis-Undecaprenyl phosphate + Orthophosphate (R05627, EC 3.6.1.27). Catalysed by undecaprenyl-diphosphatase: uppP (NCTC12227_01303); undecaprenyl-diphosphatase: ybjG (NCTC12227_00909).

[Other genes on the map]
mtgA (NCTC12227_00059): monofunctional biosynthetic peptidoglycan transglycosylase [K03814; EC 2.4.99.28]
mrcA (NCTC12227_00067): protein PonA [K05366; EC 2.4.99.28, 3.4.16.4]
penA_1 (NCTC12227_00865): penicillin-binding protein 2 [K05515; EC 3.4.16.4]
penA_2 (NCTC12227_02071): penicillin-binding protein 2 [K03587; EC 3.4.16.4]
dacC (NCTC12227_01396): Penicillin-binding protein [K07258; EC 3.4.16.4]

The pathway described above: Peptidoglycan biosynthesis - Neisseria animaloris
KEGG pathway nani00550
Class: Metabolism > Glycan biosynthesis and metabolism
